# RNA degradation - Scheffersomyces stipitis
KEGG pathway pic03018
Organism: Scheffersomyces stipitis (Eukaryotes > Fungi > Ascomycetes > Pichiomycetes)
Genes are placed on KEGG's reference pathway by orthology. The organism may not use every step.
Class: Genetic Information Processing > Folding, sorting and degradation

[Interactions and regulation (reference wiring, genes placed by orthology)]
* PICST_88597 [PAN2] binds PICST_76360 [PAN3].
* PAB1 activates PICST_76360 [PAN3] by binding.
* PAB1 activates PICST_88664 [CNOT7_8].

[Genes]
* PICST_46357: trehalase-associated protein [K12584; EC 3.6.1.59]
* CSL4 (PICST_84802): exosome 3'->5 exonuclease subunit ski4 (Csl4) [K07573]
* PICST_31470: predicted protein [K03679]
* RRP40 (PICST_34164): exosome complex component RRP40 [K03681]
* PICST_70277: ribosomal RNA processing [K12586]
* MTR3 (PICST_57180): exosome exoribonuclease [K12587]
* PICST_43184: predicted protein [K12589]
* PICST_38006: 3'->5' exoribonuclease [K11600]
* RRP46 (PICST_32283): Exosome complex exonuclease RRP46 (Ribosomal RNA processing protein 46) [K12590]
* PICST_59559: predicted protein [K03678]
* DIS3 (PICST_86849): 3'-5' exoribonuclease required for 3 end formation of 5.8S rRNA [K12585; EC 3.1.13.-]
* RRP6 (PICST_68661): exosome component 3'-5' exonuclease [K12591; EC 3.1.13.-]
* PICST_61936: predicted protein [K12592]
* PICST_28847: predicted protein [K12594]
* TRF4 (PICST_52420): topoisomerase I-related protein [K03514; EC 2.7.7.19]
* PICST_55340: arginine methyltransferase-interacting RING finger protein [K12597]
* MTR4 (PICST_36809): Dead-box family helicase required for mRNA export from nucleus [K12598; EC 5.6.2.6]
* PICST_85287: predicted protein [K12599; EC 5.6.2.6]
* SKI3 (PICST_43936): antiviral protein [K12600]
* PICST_57545: predicted protein [K12601]
* CCR4 (PICST_55298): Glucose-repressible alcohol dehydrogenase transcriptional effector (Cytoplasmic deadenylase) (Carbon catabolite repressor protein 4) [K12603; EC 3.1.13.4]
* PICST_65421: predicted protein [K12604]
* CDC36 (PICST_34119): transcriptional regulator involved in cell cycle regulation [K12605]
* PICST_41699: general negative regulator of transcription [K12580]
* NOT5 (PICST_75782): negative transcriptional regulator [K12580]
* NOT4 (PICST_79785): transcriptional repressor general negative regulator of transcription subunit 4 [K10643; EC 2.3.2.27]
* PICST_88664: predicted protein [K12581]
* CAF40 (PICST_30991): Cell differentiation protein [K12606]
* PICST_70378: ATP-binding cassette transporter activity [K12608]
* PICST_53693: predicted protein [K12609]
* PAB1 (PICST_90501): Polyadenylate-binding protein, cytoplasmic and nuclear (Poly(A)-binding protein) (PABP) (ARS consensus binding protein ACBP-67) (Polyadenylate tail-binding protein) [K13126]
* PICST_88597: predicted protein [K12571; EC 3.1.13.4]
* PICST_76360: component of Pab1p-stimulated poly(A) ribonuclease [K12572]
* DCP1 (PICST_52382): decapping protein involved in mRNA Degradation [K12612]
* PICST_68309: predicted protein [K12613; EC 3.6.1.62]
* DHH1 (PICST_90571): RNA helicase of DEAD box family [K12614; EC 5.6.2.7]
* PICST_52834: predicted protein [K12615]
* PAT1 (PICST_80647): topoisomerase II- associated protein [K12617]
* PICST_68190: predicted protein [K12620]
* LSM2 (PICST_50259): snRNA-associated protein, Sm class [K12621]
* PICST_63621: predicted protein [K12622]
* PICST_54497: predicted protein [K12623]
* PICST_23784: predicted protein [K12624]
* PICST_46810: predicted protein [K12626]
* ENO1 (PICST_70720): enolase I [K01689; EC 4.2.1.11]
* PFK2 (PICST_66973): 6-phosphofructokinase beta subunit (Phosphofructokinase 2) (Phosphohexokinase) (6PF-1-K beta subunit) (CaPFK2) [K00850; EC 2.7.1.11]
* PFK1 (PICST_70563): 6-phosphofructokinase, alpha subunit [K00850; EC 2.7.1.11]
* SSC1.2 (PICST_78689): mitochondrial heat shock protein of the HSP70 family upregulated 15 fold under aerobic conditions [K04043]
* SSC1.1 (PICST_87680): Nuclear-encoded mitochondrial protein member of the heat shock protein 70 (HSP70) family [K04043]
* PICST_90190: mitochondrial groEL-type heat shock protein [K04077; EC 5.6.1.7]
